Csrnp2
Organism: Mus musculus (translated from human by orthology)
Identifier: Q8BGQ2
Protein name: Cysteine/serine-rich nuclear protein 2

Regulation collected from pathway and interaction resources:
- Ar (Androgen receptor) regulates transcription of Csrnp2 [HTRIdb; PMID 20610535]
- Binding partners, no direction known: Ppp1ca [HINT, HPRD, HuRI, IntAct, Lit-BM-17, SPIKE; PMID 19389623, 33961781, 15231748, 25416956, 32296183, 26186194, 16189514]; Ppp1cb [HuRI, IntAct; PMID 25416956, 32296183]; Ppp1cc [HINT, HuRI, IntAct; PMID 33961781, 25416956, 29892012, 32296183]